LPS lipid A biosynthesis in Cloacibacterium normanense

Class: Bacterial outer membrane biogenesis. Proteins placed by automatic annotation (unreviewed entries).

Member: UDP-3-O-(3-hydroxymyristoyl)glucosamine N-acyltransferase (EC 2.3.1.191). Genes: lpxD (BHF72_2062, A0A1E5UF46)
  a UDP-3-O-[(3R)-3-hydroxyacyl]-alpha-D-glucosamine + a (3R)-hydroxyacyl-[ACP] = a UDP-2-N,3-O-bis[(3R)-3-hydroxyacyl]-alpha-D-glucosamine + holo-[ACP] + H(+) [RHEA:53836]
